L-serine biosynthesis in Arthrobacter psychrochitiniphilus

Class: Amino-acid biosynthesis. Proteins placed by automatic annotation (unreviewed entries).

Sub-pathway: L-serine from 3-phospho-D-glycerate
Step 1 of 3: phosphoglycerate dehydrogenase (EC 1.1.1.95); 2-oxoglutarate reductase (EC 1.1.1.399). Genes: CVS29_12715 (A0A2V3DPY8)
  (2R)-3-phosphoglycerate + NAD(+) = 3-phosphooxypyruvate + NADH + H(+) [RHEA:12641]
  (R)-2-hydroxyglutarate + NAD(+) = 2-oxoglutarate + NADH + H(+) [RHEA:49612]
Step 2 of 3: phosphoserine transaminase (EC 2.6.1.52). Genes: serC (CVS29_03185, A0A2V3E2V0)
  O-phospho-L-serine + 2-oxoglutarate = 3-phosphooxypyruvate + L-glutamate [RHEA:14329]
  4-(phosphooxy)-L-threonine + 2-oxoglutarate = (R)-3-hydroxy-2-oxo-4-phosphooxybutanoate + L-glutamate [RHEA:16573]
Step 3 of 3: phosphoserine phosphatase (EC 3.1.3.3). Genes: serB (CVS29_10240, A0A2V3DRE5)
  O-phospho-L-serine + H2O = L-serine + phosphate [RHEA:21208]
  O-phospho-D-serine + H2O = D-serine + phosphate [RHEA:24873]
